Menaquinone biosynthesis in Gordonia iterans

Class: Quinol/quinone metabolism. Proteins placed by automatic annotation (unreviewed entries).

Sub-pathway: menaquinol from 1,4-dihydroxy-2-naphthoate
Step 1 of 2: 1,4-dihydroxy-2-naphthoate polyprenyltransferase (EC 2.5.1.74). Genes: menA (C6V83_16910, A0A2S0KJ31)
  an all-trans-polyprenyl diphosphate + 1,4-dihydroxy-2-naphthoate + H(+) = a 2-demethylmenaquinol + CO2 + diphosphate [RHEA:26478]
Step 2 of 2: demethylmenaquinone methyltransferase (EC 2.1.1.163). Genes: menG (C6V83_16825, A0A2S0KJ28)
  a 2-demethylmenaquinol + S-adenosyl-L-methionine = a menaquinol + S-adenosyl-L-homocysteine + H(+) [RHEA:42640]

Not placed at a step:
Member: o-succinylbenzoate synthase (EC 4.2.1.113). Genes: menC (C6V83_16295, A0A2S0KIR2)
  (1R,6R)-6-hydroxy-2-succinyl-cyclohexa-2,4-diene-1-carboxylate = 2-succinylbenzoate + H2O [RHEA:10196]
Member: 2-succinyl-5-enolpyruvyl-6-hydroxy-3-cyclohexene-1-carboxylic-acid synthase (EC 2.2.1.9). Genes: menD (C6V83_16835, A0A2S0KJ22)
  isochorismate + 2-oxoglutarate + H(+) = 5-enolpyruvoyl-6-hydroxy-2-succinyl-cyclohex-3-ene-1-carboxylate + CO2 [RHEA:25593]
Member: 1,4-dihydroxy-2-naphthoyl-CoA synthase (EC 4.1.3.36). Genes: menB (C6V83_16860, A0A2S0KJ19)
  2-succinylbenzoyl-CoA + H(+) = 1,4-dihydroxy-2-naphthoyl-CoA + H2O [RHEA:26562]
